Organism: Lignipirellula cremea Pla85 3 4, genome GCF_007751035.1 (Planctomycetota); 6 of 24 orthologous groups of one pathway present.

- CysG, Uroporphyrinogen-III C-methyltransferase (COG0007; EC 2.1.1.107): Pla8534_RS16950 (WP_145054326.1, 508 aa)
- CobL, Precorrin-6B methylase 1 (COG2241; EC 2.1.1.132): Pla8534_RS15225 (WP_145054018.1, 415 aa)
- CobL, Precorrin-6B methylase 2 (COG2242; EC 2.1.1.132): Pla8534_RS15225 (WP_145054018.1, 415 aa)
- CobB, Cobyrinic acid a,c-diamide synthase (COG1797; EC 6.3.5.9;EC6.3.5.11): Pla8534_RS16685 (WP_197443347.1, 385 aa)
- PduO, Cob(II)alamin adenosyltransferase (COG2096; EC 2.5.1.17): Pla8534_RS31150 (WP_145057638.1, 182 aa)
- SirB, Sirohydrochlorin ferrochelatase (COG2138; EC 4.99.1.3): Pla8534_RS06055 (WP_145050259.1, 129 aa)
Not found in this genome: CobF (COG2243), CobJ (COG1010), CobM (COG2875), CobK (COG2099), CobH (COG2082), CobN (COG1429), CobT2 (COG4547), BtuR (COG2109), CobQ (COG1492), CbiB (COG1270), CobY (COG2266), CobU (COG2087), CobS (COG0368), CbiK (COG4822), CbiG (COG2073), CbiD (COG1903), CobT (COG2038), CbiZ (COG1865)

Pathway or system: Cobalamine/B12 biosynthesis.
